Phenylalanine Metabolism (SMP0422837)

Organism: Prevotella disiens FB035-09AN
Category: Metabolite Pathway / Metabolic
Propagated by homology from SMP0000938

Summary:
The pathways of the metabolism of phenylalaline begins with the conversion of chorismate to prephenate through a P-protein (chorismate mutase:pheA). Prephenate then interacts with a hydrogen ion through the same previous enzyme resulting in a release of carbon dioxide, water and a phenolpyruvic acid. Three enzymes those enconde by tyrB, aspC and ilvE are involved in catalyzing the third step of these pathways, all three can contribute to the synthesis of phenylalanine: only tyrB and aspC contribute to biosynthesis of tyrosine. Phenolpyruvic acid can also be obtained from a reversivle reaction with ammonia, a reduced acceptor and a D-amino acid dehydrogenase, resulting in a water, an acceptor and a D-phenylalanine, which can be then transported into the periplasmic space by aromatic amino acid exporter. L-phenylalanine also interacts in two reversible reactions, one involved with oxygen through a catalase peroxidase resulting in a carbon dioxide and 2-phenylacetamide. The other reaction involved an interaction with oxygen through a phenylalanine aminotransferase resulting in a oxoglutaric acid and phenylpyruvic acid. L-phenylalanine can be imported into the cytoplasm through an aromatic amino acid:H+ symporter AroP. The compound can also be imported into the periplasmic space through a transporter: L-amino acid efflux transporter.

Compounds and other labels in the diagram:
2-Phenylacetamide; Chorismate;  D-phenylalanine; ferroheme b; L-Glutamic acid; L-Phenylalanine; Oxoglutaric acid; Phenylpyruvic acid; Prephenate; Protein; Pyridoxal 5'-phosphate; Thiamine